L-cysteine biosynthesis in Anaerococcus prevotii ACS-065-V-Col13

Class: Amino-acid biosynthesis. Proteins placed by automatic annotation (unreviewed entries).

Sub-pathway: L-cysteine from L-serine
Step 1 of 2: serine O-acetyltransferase (EC 2.3.1.30). Genes: HMPREF9290_1380 (F0GUF9)
  L-serine + acetyl-CoA = O-acetyl-L-serine + CoA [RHEA:24560]
Step 2 of 2: cysteine synthase (EC 2.5.1.47). Genes: cysK (HMPREF9290_1379, F0GUF8)
  O-acetyl-L-serine + hydrogen sulfide = L-cysteine + acetate [RHEA:14829]
